Coenzyme F0 biosynthesis in Haloferax mediterranei ATCC 33500

Class: Cofactor biosynthesis. Proteins placed by automatic annotation (unreviewed entries).

Member: 7,8-didemethyl-8-hydroxy-5-deazariboflavin synthase (EC 4.3.1.32). Genes: cofG (C439_13084, I3R6T6)
  5-amino-5-(4-hydroxybenzyl)-6-(D-ribitylimino)-5,6-dihydrouracil + S-adenosyl-L-methionine = 7,8-didemethyl-8-hydroxy-5-deazariboflavin + 5'-deoxyadenosine + L-methionine + NH4(+) + H(+) [RHEA:55204]
